EMBL GEMs Alteromonas confluentis KCTC 42603: Cell Envelope Biosynthesis
Organism: Alteromonas confluentis KCTC 42603
107 reactions and 46 genes.
The model file names no subsystems; reactions are grouped by the subsystem or pathway that their identifiers have in BiGG, VMH, KEGG or MetaCyc, so a group may be only a fragment of its pathway.

1. 3-oxoacyl-[acyl-carrier-protein] reductase (n-C4:0), EC 1.1.1.100
   Acetoacetyl-ACP + H+ + NADPH <=> (3R)-3-Hydroxyacyl-[acyl-carrier protein] + NADP+  (cytosol)
   Genes: WP_070123233.1 or WP_070123952.1 or WP_070126464.1

2. 3-hydroxyacyl-[acyl-carrier-protein] dehydratase (n-C4:0), EC 4.2.1.58
   (3R)-3-Hydroxyacyl-[acyl-carrier protein] => But-2-enoyl-[acyl-carrier protein] + H2O  (cytosol)
   Genes: WP_070124636.1 or WP_070125603.1 or WP_070127112.1

3. Enoyl-[acyl-carrier-protein] reductase (NADH) (n-C4:0), EC 2.3.1.-
   But-2-enoyl-[acyl-carrier protein] + H+ + NADH => Butyryl-ACP (n-C4:0ACP) + NAD+  (cytosol)
   Genes: WP_070123256.1

4. 3-oxoacyl-[acyl-carrier-protein] synthase (n-C6:0), EC 2.3.1.86
   Butyryl-ACP (n-C4:0ACP) + H+ + Malonyl-[acyl-carrier protein] => 3-Oxohexanoyl-[acyl-carrier protein] + Acyl carrier protein + CO2  (cytosol)
   Genes: WP_070123231.1 or WP_070124958.1 or WP_070125375.1 or WP_070125599.1 or WP_070125607.1

5. 3-oxoacyl-[acyl-carrier-protein] reductase (n-C6:0), EC 2.3.1.86
   3-Oxohexanoyl-[acyl-carrier protein] + H+ + NADPH <=> (R)-3-Hydroxyhexanoyl-[acyl-carrier protein] + NADP+  (cytosol)
   Genes: WP_070123233.1 or WP_070123952.1 or WP_070126464.1

6. 3-hydroxyacyl-[acyl-carrier-protein] dehydratase (n-C6:0), EC 4.2.1.59
   (R)-3-Hydroxyhexanoyl-[acyl-carrier protein] => H2O + Trans-Hex-2-enoyl-[acyl-carrier protein]  (cytosol)
   Genes: WP_070124636.1 or WP_070125603.1 or WP_070127112.1

7. Enoyl-[acyl-carrier-protein] reductase (NADH) (n-C6:0), EC 2.3.1.-
   H+ + NADH + Trans-Hex-2-enoyl-[acyl-carrier protein] => Hexanoyl-ACP (n-C6:0ACP) + NAD+  (cytosol)
   Genes: WP_070123256.1

8. 3-oxoacyl-[acyl-carrier-protein] synthase (n-C8:0), EC 2.3.1.86
   H+ + Hexanoyl-ACP (n-C6:0ACP) + Malonyl-[acyl-carrier protein] => 3-Oxooctanoyl-[acyl-carrier protein] + Acyl carrier protein + CO2  (cytosol)
   Genes: WP_070123231.1 or WP_070124958.1 or WP_070125375.1 or WP_070125599.1 or WP_070125607.1

9. 3-oxoacyl-[acyl-carrier-protein] reductase (n-C8:0), EC 2.3.1.86
   3-Oxooctanoyl-[acyl-carrier protein] + H+ + NADPH <=> (R)-3-Hydroxyoctanoyl-[acyl-carrier protein] + NADP+  (cytosol)
   Genes: WP_070123233.1 or WP_070123952.1 or WP_070126464.1

10. 3-hydroxyacyl-[acyl-carrier-protein] dehydratase (n-C8:0), EC 4.2.1.59
   (R)-3-Hydroxyoctanoyl-[acyl-carrier protein] => H2O + Trans-Oct-2-enoyl-[acyl-carrier protein]  (cytosol)
   Genes: WP_070124636.1 or WP_070125603.1 or WP_070127112.1

11. Enoyl-[acyl-carrier-protein] reductase (NADH) (n-C8:0), EC 2.3.1.-
   H+ + NADH + Trans-Oct-2-enoyl-[acyl-carrier protein] => NAD+ + Octanoyl-ACP (n-C8:0ACP)  (cytosol)
   Genes: WP_070123256.1

12. 3-oxoacyl-[acyl-carrier-protein] synthase (n-C10:0), EC 2.3.1.86
   H+ + Malonyl-[acyl-carrier protein] + Octanoyl-ACP (n-C8:0ACP) => 3-Oxodecanoyl-[acyl-carrier protein] + Acyl carrier protein + CO2  (cytosol)
   Genes: WP_070123231.1 or WP_070124958.1 or WP_070125375.1 or WP_070125599.1 or WP_070125607.1

13. 3-oxoacyl-[acyl-carrier-protein] reductase (n-C10:0), EC 2.3.1.86
   3-Oxodecanoyl-[acyl-carrier protein] + H+ + NADPH <=> (R)-3-Hydroxydecanoyl-[acyl-carrier protein] + NADP+  (cytosol)
   Genes: WP_070123233.1 or WP_070123952.1 or WP_070126464.1

14. 3-hydroxyacyl-[acyl-carrier-protein] dehydratase (n-C10:0), EC 4.2.1.59
   (R)-3-Hydroxydecanoyl-[acyl-carrier protein] => H2O + Trans-Dec-2-enoyl-[acyl-carrier protein]  (cytosol)
   Genes: WP_070124636.1 or WP_070125603.1 or WP_070127112.1

15. Enoyl-[acyl-carrier-protein] reductase (NADH) (n-C10:0), EC 2.3.1.-
   H+ + NADH + Trans-Dec-2-enoyl-[acyl-carrier protein] => Decanoyl-ACP (n-C10:0ACP) + NAD+  (cytosol)
   Genes: WP_070123256.1

16. 3-oxoacyl-[acyl-carrier-protein] synthase (n-C12:0), EC 2.3.1.86
   Decanoyl-ACP (n-C10:0ACP) + H+ + Malonyl-[acyl-carrier protein] => 3-Oxododecanoyl-[acyl-carrier protein] + Acyl carrier protein + CO2  (cytosol)
   Genes: WP_070123231.1 or WP_070124958.1 or WP_070125375.1 or WP_070125599.1 or WP_070125607.1

17. 3-oxoacyl-[acyl-carrier-protein] reductase (n-C12:0), EC 2.3.1.86
   3-Oxododecanoyl-[acyl-carrier protein] + H+ + NADPH <=> (R)-3-Hydroxydodecanoyl-[acyl-carrier protein] + NADP+  (cytosol)
   Genes: WP_070123233.1 or WP_070123952.1 or WP_070126464.1

18. 3-hydroxyacyl-[acyl-carrier-protein] dehydratase (n-C12:0), EC 4.2.1.59
   (R)-3-Hydroxydodecanoyl-[acyl-carrier protein] => H2O + Trans-Dodec-2-enoyl-[acyl-carrier protein]  (cytosol)
   Genes: WP_070124636.1 or WP_070125603.1 or WP_070127112.1

19. Enoyl-[acyl-carrier-protein] reductase (NADH) (n-C12:0), EC 2.3.1.-
   H+ + NADH + Trans-Dodec-2-enoyl-[acyl-carrier protein] => Dodecanoyl-ACP (n-C12:0ACP) + NAD+  (cytosol)
   Genes: WP_070123256.1

20. 3-oxoacyl-[acyl-carrier-protein] synthase (n-C14:0), EC 2.3.1.86
   Dodecanoyl-ACP (n-C12:0ACP) + H+ + Malonyl-[acyl-carrier protein] => 3-Oxotetradecanoyl-[acyl-carrier protein] + Acyl carrier protein + CO2  (cytosol)
   Genes: WP_070123231.1 or WP_070124958.1 or WP_070125375.1 or WP_070125599.1 or WP_070125607.1

21. 3-oxoacyl-[acyl-carrier-protein] reductase (n-C14:0), EC 2.3.1.86
   3-Oxotetradecanoyl-[acyl-carrier protein] + H+ + NADPH <=> (R)-3-Hydroxytetradecanoyl-[acyl-carrier protein] + NADP+  (cytosol)
   Genes: WP_070123233.1 or WP_070123952.1 or WP_070126464.1

22. 3-hydroxyacyl-[acyl-carrier-protein] dehydratase (n-C14:0), EC 4.2.1.59
   (R)-3-Hydroxytetradecanoyl-[acyl-carrier protein] => H2O + Trans-Tetradec-2-enoyl-[acyl-carrier protein]  (cytosol)
   Genes: WP_070124636.1 or WP_070125603.1 or WP_070127112.1

23. Enoyl-[acyl-carrier-protein] reductase (NADH) (n-C14:0), EC 2.3.1.-
   H+ + NADH + Trans-Tetradec-2-enoyl-[acyl-carrier protein] => Myristoyl-ACP (n-C14:0ACP) + NAD+  (cytosol)
   Genes: WP_070123256.1

24. 3-oxoacyl-[acyl-carrier-protein] synthase (n-C16:0), EC 2.3.1.86
   H+ + Malonyl-[acyl-carrier protein] + Myristoyl-ACP (n-C14:0ACP) => 3-Oxohexadecanoyl-[acyl-carrier protein] + Acyl carrier protein + CO2  (cytosol)
   Genes: WP_070123231.1 or WP_070124958.1 or WP_070125375.1 or WP_070125599.1 or WP_070125607.1

25. 3-oxoacyl-[acyl-carrier-protein] reductase (n-C16:0), EC 2.3.1.86
   3-Oxohexadecanoyl-[acyl-carrier protein] + H+ + NADPH <=> R-3-hydroxypalmitoyl-[acyl-carrier protein] + NADP+  (cytosol)
   Genes: WP_070123233.1 or WP_070123952.1 or WP_070126464.1

26. 3-hydroxyacyl-[acyl-carrier-protein] dehydratase (n-C16:0), EC 4.2.1.59
   R-3-hydroxypalmitoyl-[acyl-carrier protein] => H2O + Trans-Hexadec-2-enoyl-[acyl-carrier protein]  (cytosol)
   Genes: WP_070124636.1 or WP_070125603.1 or WP_070127112.1

27. Enoyl-[acyl-carrier-protein] reductase (NADH) (n-C16:0), EC 1.3.1.9
   H+ + NADH + Trans-Hexadec-2-enoyl-[acyl-carrier protein] => NAD+ + Palmitoyl-ACP (n-C16:0ACP)  (cytosol)
   Genes: WP_070123256.1

28. 3-oxoacyl-[acyl-carrier-protein] synthase (n-C18:0), EC 2.3.1.41
   H+ + Malonyl-[acyl-carrier protein] + Palmitoyl-ACP (n-C16:0ACP) => 3-Oxooctadecanoyl-[acyl-carrier protein] + Acyl carrier protein + CO2  (cytosol)
   Genes: WP_070123231.1 or WP_070124958.1 or WP_070125375.1 or WP_070125599.1 or WP_070125607.1

29. 3-oxoacyl-[acyl-carrier-protein] reductase (n-C18:0), EC 1.1.1.100
   3-Oxooctadecanoyl-[acyl-carrier protein] + H+ + NADPH <=> (R)-3-Hydroxyoctadecanoyl-[acyl-carrier protein] + NADP+  (cytosol)
   Genes: WP_070123233.1 or WP_070123952.1 or WP_070126464.1

30. 3-hydroxyacyl-[acyl-carrier-protein] dehydratase (n-C18:0), EC 4.2.1.61
   (R)-3-Hydroxyoctadecanoyl-[acyl-carrier protein] => H2O + Trans-octadec-2-enoyl-[acyl-carrier protein]  (cytosol)
   Genes: WP_070124636.1 or WP_070125603.1 or WP_070127112.1

31. Enoyl-[acyl-carrier-protein] reductase (NADH) (n-C18:0), EC 1.3.1.9
   H+ + NADH + Trans-octadec-2-enoyl-[acyl-carrier protein] => NAD+ + Octadecanoyl-ACP (n-C18:0ACP)  (cytosol)
   Genes: WP_070123256.1

32. Acyl-[acyl-carrier-protein] synthetase  (n-C14:1), EC 6.2.1.20
   Acyl carrier protein + ATP + Tetradecenoate (n-C14:1) => AMP + Diphosphate + Cis-tetradec-7-enoyl-[acyl-carrier protein] (n-C14:1)  (cytosol)

33. 3-oxoacyl-[acyl-carrier-protein] synthase (n-C16:1), EC 2.3.1.41
   H+ + Malonyl-[acyl-carrier protein] + Cis-tetradec-7-enoyl-[acyl-carrier protein] (n-C14:1) => 3-oxo-cis-palm-9-eoyl-[acyl-carrier protein] + Acyl carrier protein + CO2  (cytosol)
   Genes: WP_070124958.1 or WP_070125375.1 or WP_070125599.1 or WP_070125607.1

34. 3-oxoacyl-[acyl-carrier-protein] reductase (n-C16:1), EC 1.1.1.100
   3-oxo-cis-palm-9-eoyl-[acyl-carrier protein] + H+ + NADPH => (R)-3-hydroxy-cis-palm-9-eoyl-[acyl-carrier protein] + NADP+  (cytosol)
   Genes: WP_070123233.1 or WP_070123952.1 or WP_070126464.1

35. 3-hydroxyacyl-[acyl-carrier-protein] dehydratase (n-C16:1), EC 4.2.1.61
   (R)-3-hydroxy-cis-palm-9-eoyl-[acyl-carrier protein] => H2O + Trans-3-cis-9-palmitoleoyl-[acyl-carrier protein]  (cytosol)
   Genes: WP_070124636.1 or WP_070125603.1 or WP_070127112.1

36. Enoyl-[acyl-carrier-protein] reductase (NADH) (n-C16:1), EC 1.3.1.9
   H+ + NADH + Trans-3-cis-9-palmitoleoyl-[acyl-carrier protein] => Cis-hexadec-9-enoyl-[acyl-carrier protein] (n-C16:1) + NAD+  (cytosol)
   Genes: WP_070123256.1

37. 3-oxoacyl-[acyl-carrier-protein] synthase (n-C18:1), EC 2.3.1.179
   H+ + Cis-hexadec-9-enoyl-[acyl-carrier protein] (n-C16:1) + Malonyl-[acyl-carrier protein] => 3-oxo-cis-vacc-11-enoyl-[acyl-carrier protein] + Acyl carrier protein + CO2  (cytosol)
   Genes: WP_070123231.1 or WP_070124958.1 or WP_070125375.1 or WP_070125599.1 or WP_070125607.1

38. 3-oxoacyl-[acyl-carrier-protein] reductase (n-C18:1), EC 1.1.1.100
   3-oxo-cis-vacc-11-enoyl-[acyl-carrier protein] + H+ + NADPH => (R)-3-hydroxy-cis-vacc-11-enoyl-[acyl-carrier protein] + NADP+  (cytosol)
   Genes: WP_070123233.1 or WP_070123952.1 or WP_070126464.1

39. 3-hydroxyacyl-[acyl-carrier-protein] dehydratase (n-C18:1), EC 4.2.1.61
   (R)-3-hydroxy-cis-vacc-11-enoyl-[acyl-carrier protein] => H2O + Trans-3-cis-11-vacceoyl-[acyl-carrier protein]  (cytosol)
   Genes: WP_070124636.1 or WP_070125603.1 or WP_070127112.1

40. Enoyl-[acyl-carrier-protein] reductase (NADH) (n-C18:1), EC 1.3.1.9
   H+ + NADH + Trans-3-cis-11-vacceoyl-[acyl-carrier protein] => NAD+ + Cis-octadec-11-enoyl-[acyl-carrier protein] (n-C18:1)  (cytosol)
   Genes: WP_070123256.1

41. Acyl-[acyl-carrier-protein] synthetase  (n-C10:0), EC 6.2.1.20
   Acyl carrier protein + ATP + Decanoate (n-C10:0) => AMP + Decanoyl-ACP (n-C10:0ACP) + Diphosphate  (cytosol)

42. Fatty-acyl-ACP hydrolase, EC 3.1.2.21
   Decanoyl-ACP (n-C10:0ACP) + H2O => Acyl carrier protein + Decanoate (n-C10:0) + H+  (cytosol)
   Genes: WP_070125644.1

43. Acyl-[acyl-carrier-protein] synthetase  (n-C8:0), EC 6.2.1.
   Acyl carrier protein + ATP + Octanoate (n-C8:0) => AMP + Octanoyl-ACP (n-C8:0ACP) + Diphosphate  (cytosol)

44. Fatty-acyl-ACP hydrolase, EC 3.1.2.21
   H2O + Octanoyl-ACP (n-C8:0ACP) => Acyl carrier protein + H+ + Octanoate (n-C8:0)  (cytosol)
   Genes: WP_070125644.1

45. Fatty-acyl-ACP hydrolase, EC 3.1.2.14
   H2O + Cis-hexadec-9-enoyl-[acyl-carrier protein] (n-C16:1) => Acyl carrier protein + H+ + Hexadecenoate (n-C16:1)  (cytosol)
   Genes: WP_070125644.1

46. Fatty-acyl-ACP hydrolase, EC 3.1.2.14
   H2O + Cis-tetradec-7-enoyl-[acyl-carrier protein] (n-C14:1) => Acyl carrier protein + H+ + Tetradecenoate (n-C14:1)  (cytosol)
   Genes: WP_070125644.1

47. Fatty-acyl-ACP hydrolase, EC 3.1.2.14
   H2O + Palmitoyl-ACP (n-C16:0ACP) => Acyl carrier protein + H+ + Hexadecanoate (n-C16:0)  (cytosol)
   Genes: WP_070125644.1

48. Fatty-acyl-ACP hydrolase, EC 3.1.2.14
   H2O + Myristoyl-ACP (n-C14:0ACP) => Acyl carrier protein + H+ + Tetradecanoate (n-C14:0)  (cytosol)
   Genes: WP_070125644.1

49. Fatty-acyl-ACP hydrolase, EC 3.1.2.21
   Dodecanoyl-ACP (n-C12:0ACP) + H2O => Acyl carrier protein + Dodecanoate (n-C12:0) + H+  (cytosol)
   Genes: WP_070125644.1

50. Trans-2-decenoyl-ACP isomerase
   Trans-Dec-2-enoyl-[acyl-carrier protein] <=> Cis-dec-3-enoyl-[acyl-carrier protein] (n-C10:1)  (cytosol)
   Genes: WP_070124636.1 or WP_070125603.1

51. 3-oxoacyl-[acyl-carrier-protein] synthase (n-C12:1), EC 2.3.1.41
   Cis-dec-3-enoyl-[acyl-carrier protein] (n-C10:1) + H+ + Malonyl-[acyl-carrier protein] => 3-oxo-cis-dodec-5-enoyl-[acyl-carrier protein] + Acyl carrier protein + CO2  (cytosol)
   Genes: WP_070124958.1 or WP_070125375.1 or WP_070125599.1 or WP_070125607.1

52. 3-oxoacyl-[acyl-carrier-protein] reductase (n-C12:1), EC 1.1.1.100
   3-oxo-cis-dodec-5-enoyl-[acyl-carrier protein] + H+ + NADPH => (R)-3-hydroxy-cis-dodec-5-enoyl-[acyl-carrier protein] + NADP+  (cytosol)
   Genes: WP_070123233.1 or WP_070123952.1 or WP_070126464.1

53. 3-hydroxyacyl-[acyl-carrier-protein] dehydratase (n-C12:1), EC 4.2.1.61
   (R)-3-hydroxy-cis-dodec-5-enoyl-[acyl-carrier protein] => H2O + Trans-3-cis-5-dodecenoyl-[acyl-carrier protein]  (cytosol)
   Genes: WP_070124636.1 or WP_070125603.1 or WP_070127112.1

54. Enoyl-[acyl-carrier-protein] reductase (NADH) (n-C12:1), EC 1.3.1.9
   H+ + NADH + Trans-3-cis-5-dodecenoyl-[acyl-carrier protein] => Cis-dodec-5-enoyl-[acyl-carrier protein] (n-C12:1) + NAD+  (cytosol)
   Genes: WP_070123256.1

55. 3-oxoacyl-[acyl-carrier-protein] synthase (n-C14:1), EC 2.3.1.41
   Cis-dodec-5-enoyl-[acyl-carrier protein] (n-C12:1) + H+ + Malonyl-[acyl-carrier protein] => 3-oxo-cis-myristol-7-eoyl-[acyl-carrier protein] + Acyl carrier protein + CO2  (cytosol)
   Genes: WP_070124958.1 or WP_070125375.1 or WP_070125599.1 or WP_070125607.1

56. 3-oxoacyl-[acyl-carrier-protein] reductase (n-C14:1), EC 1.1.1.100
   3-oxo-cis-myristol-7-eoyl-[acyl-carrier protein] + H+ + NADPH => (R)-3-hydroxy-cis-myristol-7-eoyl-[acyl-carrier protein] + NADP+  (cytosol)
   Genes: WP_070123233.1 or WP_070123952.1 or WP_070126464.1

57. 3-hydroxyacyl-[acyl-carrier-protein] dehydratase (n-C14:1), EC 4.2.1.61
   (R)-3-hydroxy-cis-myristol-7-eoyl-[acyl-carrier protein] => H2O + Trans-3-cis-7-myristoleoyl-[acyl-carrier protein]  (cytosol)
   Genes: WP_070124636.1 or WP_070125603.1 or WP_070127112.1

58. Enoyl-[acyl-carrier-protein] reductase (NADH) (n-C14:1), EC 1.3.1.9
   H+ + NADH + Trans-3-cis-7-myristoleoyl-[acyl-carrier protein] => NAD+ + Cis-tetradec-7-enoyl-[acyl-carrier protein] (n-C14:1)  (cytosol)
   Genes: WP_070123256.1

59. D-alanine-D-alanine ligase (reversible), EC 6.3.2.4
   2 D-Alanine + ATP <=> ADP + D-Alanyl-D-alanine + H+ + Phosphate  (cytosol)
   Genes: WP_070125001.1

60. UDP-N-acetylmuramoyl-L-alanyl-D-glutamyl-meso-2,6-diaminopimeloyl-D-alanyl-D-alanine synthetase, EC 6.3.2.10
   D-Alanyl-D-alanine + ATP + UDP-N-acetylmuramoyl-L-alanyl-D-gamma-glutamyl-meso-2,6-diaminopimelate => ADP + H+ + Phosphate + UDP-N-acetylmuramoyl-L-alanyl-D-glutamyl-meso-2,6-diaminopimeloyl-D-alanyl-D-alanine  (cytosol)
   Genes: WP_070124993.1

61. Phospho-N-acetylmuramoyl-pentapeptide-transferase (meso-2,6-diaminopimelate), EC 2.7.8.13
   Undecaprenyl phosphate + UDP-N-acetylmuramoyl-L-alanyl-D-glutamyl-meso-2,6-diaminopimeloyl-D-alanyl-D-alanine => Undecaprenyl-diphospho-N-acetylmuramoyl-L-alanyl-D-glutamyl-meso-2,6-diaminopimeloyl-D-alanyl-D-alanine + UMP  (cytosol)
   Genes: WP_070124995.1

62. UDP-N-acetylglucosamine-N-acetylmuramyl-(pentapeptide)pyrophosphoryl-undecaprenol N-acetylglucosamine transferase, EC 2.4.1.227
   UDP-N-acetyl-D-glucosamine + Undecaprenyl-diphospho-N-acetylmuramoyl-L-alanyl-D-glutamyl-meso-2,6-diaminopimeloyl-D-alanyl-D-alanine => H+ + Undecaprenyl-diphospho-N-acetylmuramoyl-(N-acetylglucosamine)-L-ala-D-glu-meso-2,6-diaminopimeloyl-D-ala-D-ala + UDP  (cytosol)
   Genes: WP_070124998.1

63. Ethanolamine ammonia-lyase, EC 4.3.1.7
   Ethanolamine => Acetaldehyde + Ammonium  (cytosol)
   Genes: WP_070126836.1 and WP_070126837.1

64. Fatty-acid-CoA ligase (decanoate transport via vectoral Co-A coupling)
   ATP [cytosol] + CoA [cytosol] + Decanoate (n-C10:0) [periplasm] + H+ [periplasm] => AMP [cytosol] + Decanoyl-CoA (n-C10:0CoA) [cytosol] + H+ [cytosol] + Diphosphate [cytosol]
   Genes: WP_070125418.1

65. Fatty-acid-CoA thioesterase (decanoate), EC 3.1.2.2
   Decanoyl-CoA (n-C10:0CoA) + H2O => CoA + Decanoate (n-C10:0) + H+  (cytosol)
   Genes: WP_070124677.1

66. Fatty-acid-CoA ligase (dodecanoate transport via vectoral Co-A coupling)
   ATP [cytosol] + CoA [cytosol] + Dodecanoate (n-C12:0) [periplasm] + H+ [periplasm] => AMP [cytosol] + Dodecanoyl-CoA (n-C12:0CoA) [cytosol] + H+ [cytosol] + Diphosphate [cytosol]
   Genes: WP_070125418.1

67. Fatty-acid-CoA thioesterase (dodecanoate), EC 3.1.2.2
   Dodecanoyl-CoA (n-C12:0CoA) + H2O => CoA + Dodecanoate (n-C12:0) + H+  (cytosol)
   Genes: WP_070124677.1

68. Fatty-acid-CoA ligase (tetradecanoate transport via vectoral Co-A coupling)
   ATP [cytosol] + CoA [cytosol] + H+ [periplasm] + Tetradecanoate (n-C14:0) [periplasm] => AMP [cytosol] + H+ [cytosol] + Diphosphate [cytosol] + Tetradecanoyl-CoA (n-C14:0CoA) [cytosol]
   Genes: WP_070125418.1

69. Fatty-acid-CoA thioesterase (tetradecanoate), EC 3.1.2.2
   H2O + Tetradecanoyl-CoA (n-C14:0CoA) => CoA + H+ + Tetradecanoate (n-C14:0)  (cytosol)
   Genes: WP_070123454.1 or WP_070124677.1

70. Fatty-acid-CoA ligase (tetradecenoate transport via vectoral Co-A coupling)
   ATP [cytosol] + CoA [cytosol] + H+ [periplasm] + Tetradecenoate (n-C14:1) [periplasm] => AMP [cytosol] + H+ [cytosol] + Diphosphate [cytosol] + Tetradecenoyl-CoA (n-C14:1CoA) [cytosol]
   Genes: WP_070125418.1

71. Fatty-acid-CoA thioesterase (tetradecenoate)
   H2O + Tetradecenoyl-CoA (n-C14:1CoA) => CoA + H+ + Tetradecenoate (n-C14:1)  (cytosol)
   Genes: WP_070124677.1

72. Fatty-acid-CoA ligase (hexadecanoate transport via vectoral Co-A coupling)
   ATP [cytosol] + CoA [cytosol] + H+ [periplasm] + Hexadecanoate (n-C16:0) [periplasm] => AMP [cytosol] + H+ [cytosol] + Palmitoyl-CoA (n-C16:0CoA) [cytosol] + Diphosphate [cytosol]
   Genes: WP_070125418.1

73. Fatty-acid-CoA thioesterase (hexadecanoate), EC 3.1.2.22
   H2O + Palmitoyl-CoA (n-C16:0CoA) => CoA + H+ + Hexadecanoate (n-C16:0)  (cytosol)
   Genes: WP_070123454.1 or WP_070124677.1

74. Fatty-acid-CoA ligase (hexadecenoate transport via vectoral Co-A coupling)
   ATP [cytosol] + CoA [cytosol] + H+ [periplasm] + Hexadecenoate (n-C16:1) [periplasm] => AMP [cytosol] + H+ [cytosol] + Hexadecenoyl-CoA (n-C16:1CoA) [cytosol] + Diphosphate [cytosol]
   Genes: WP_070125418.1

75. Fatty-acid-CoA thioesterase (hexadecenoate)
   H2O + Hexadecenoyl-CoA (n-C16:1CoA) => CoA + H+ + Hexadecenoate (n-C16:1)  (cytosol)
   Genes: WP_070123454.1 or WP_070124677.1

76. Fatty-acid-CoA ligase (octadecanoate transport via vectoral Co-A coupling)
   ATP [cytosol] + CoA [cytosol] + H+ [periplasm] + Octadecanoate (n-C18:0) [periplasm] => AMP [cytosol] + H+ [cytosol] + Diphosphate [cytosol] + Stearoyl-CoA (n-C18:0CoA) [cytosol]
   Genes: WP_070125418.1

77. Fatty-acid-CoA thioesterase (octadecanoate), EC 3.1.2.2
   H2O + Stearoyl-CoA (n-C18:0CoA) => CoA + H+ + Octadecanoate (n-C18:0)  (cytosol)
   Genes: WP_070124677.1

78. Fatty-acid-CoA ligase (octadecenoate transport via vectoral Co-A coupling)
   ATP [cytosol] + CoA [cytosol] + H+ [periplasm] + Octadecenoate (n-C18:1) [periplasm] => AMP [cytosol] + H+ [cytosol] + Octadecenoyl-CoA (n-C18:1CoA) [cytosol] + Diphosphate [cytosol]
   Genes: WP_070125418.1

79. Fatty-acid-CoA thioesterase (octadecenoate)
   H2O + Octadecenoyl-CoA (n-C18:1CoA) => CoA + H+ + Octadecenoate (n-C18:1)  (cytosol)
   Genes: WP_070124677.1

80. Fatty-acid-CoA ligase (hexanoate transport via vectoral Co-A coupling)
   ATP [cytosol] + CoA [cytosol] + H+ [periplasm] + Hexanoate (n-C6:0) [periplasm] => AMP [cytosol] + H+ [cytosol] + Hexanoyl-CoA (n-C6:0CoA) [cytosol] + Diphosphate [cytosol]
   Genes: WP_070125418.1

81. Fatty-acid-CoA thioesterase (hexanoate)
   H2O + Hexanoyl-CoA (n-C6:0CoA) => CoA + H+ + Hexanoate (n-C6:0)  (cytosol)
   Genes: WP_070124677.1

82. Fatty-acid-CoA ligase (octanoate transport via vectoral Co-A coupling)
   ATP [cytosol] + CoA [cytosol] + H+ [periplasm] + Octanoate (n-C8:0) [periplasm] => AMP [cytosol] + H+ [cytosol] + Octanoyl-CoA (n-C8:0CoA) [cytosol] + Diphosphate [cytosol]
   Genes: WP_070125418.1

83. Fatty-acid-CoA thioesterase (octanoate)
   H2O + Octanoyl-CoA (n-C8:0CoA) => CoA + H+ + Octanoate (n-C8:0)  (cytosol)
   Genes: WP_070124677.1

84. Glucosamine-1-phosphate N-acetyltransferase, EC 2.3.1.157
   Acetyl-CoA + D-Glucosamine 1-phosphate => N-Acetyl-D-glucosamine 1-phosphate + CoA + H+  (cytosol)
   Genes: WP_070123455.1

85. UDP-N-acetylglucosamine diphosphorylase, EC 2.7.7.23
   N-Acetyl-D-glucosamine 1-phosphate + H+ + UTP => Diphosphate + UDP-N-acetyl-D-glucosamine  (cytosol)
   Genes: WP_070123455.1

86. UDP-N-acetylglucosamine 1-carboxyvinyltransferase, EC 2.5.1.7
   Phosphoenolpyruvate + UDP-N-acetyl-D-glucosamine => Phosphate + UDP-N-acetyl-3-O-(1-carboxyvinyl)-D-glucosamine  (cytosol)
   Genes: WP_070123917.1

87. UDP-N-acetylenolpyruvoylglucosamine reductase, EC 1.3.1.98
   H+ + NADPH + UDP-N-acetyl-3-O-(1-carboxyvinyl)-D-glucosamine => NADP+ + UDP-N-acetylmuramate  (cytosol)
   Genes: WP_083272985.1

88. UDP-N-acetylmuramoyl-L-alanine synthetase, EC 6.3.2.8
   L-Alanine + ATP + UDP-N-acetylmuramate => ADP + H+ + Phosphate + UDP-N-acetylmuramoyl-L-alanine  (cytosol)
   Genes: WP_070124999.1

89. UDP-N-acetylmuramoyl-L-alanyl-D-glutamate synthetase, EC 6.3.2.9
   ATP + D-Glutamate + UDP-N-acetylmuramoyl-L-alanine => ADP + H+ + Phosphate + UDP-N-acetylmuramoyl-L-alanyl-D-glutamate  (cytosol)
   Genes: WP_070124996.1

90. UDP-N-acetylmuramoyl-L-alanyl-D-glutamyl-meso-2,6-diaminopimelate synthetase, EC 6.3.2.13
   Meso-2,6-Diaminoheptanedioate + ATP + UDP-N-acetylmuramoyl-L-alanyl-D-glutamate => ADP + H+ + Phosphate + UDP-N-acetylmuramoyl-L-alanyl-D-gamma-glutamyl-meso-2,6-diaminopimelate  (cytosol)
   Genes: WP_070124991.1

91. Glucose-1-phosphate thymidylyltransferase, EC 2.7.7.24
   DTTP + D-Glucose 1-phosphate + H+ => DTDPglucose + Diphosphate  (cytosol)
   Genes: WP_070125745.1

92. DTDPglucose 4,6-dehydratase, EC 4.2.1.46
   DTDPglucose => DTDP-4-dehydro-6-deoxy-D-glucose + H2O  (cytosol)
   Genes: WP_070125742.1 or WP_070127043.1

93. DTDP-4-dehydrorhamnose 3,5-epimerase, EC 5.1.3.13
   DTDP-4-dehydro-6-deoxy-D-glucose => DTDP-4-dehydro-6-deoxy-L-mannose  (cytosol)
   Genes: WP_070125744.1

94. DTDP-4-dehydrorhamnose reductase, EC 1.1.1.133
   DTDP-4-dehydro-6-deoxy-L-mannose + H+ + NADPH => DTDP-L-rhamnose + NADP+  (cytosol)
   Genes: WP_070125743.1

95. UTP-glucose-1-phosphate uridylyltransferase (irreversible), EC 2.7.7.9
   D-Glucose 1-phosphate + H+ + UTP => Diphosphate + UDPglucose  (cytosol)
   Genes: WP_070127161.1

96. UDPglucose 6-dehydrogenase, EC 1.1.1.22
   H2O + 2 NAD+ + UDPglucose => 3 H+ + 2 NADH + UDP-D-glucuronate  (cytosol)
   Genes: WP_070125740.1

97. Glutamine-fructose-6-phosphate transaminase, EC 2.6.1.16
   D-Fructose 6-phosphate + L-Glutamine => D-Glucosamine 6-phosphate + L-Glutamate  (cytosol)
   Genes: WP_070123451.1 or WP_070125944.1

98. Phosphoglucosamine mutase, EC 5.4.2.10
   D-Glucosamine 1-phosphate <=> D-Glucosamine 6-phosphate  (cytosol)
   Genes: WP_070123551.1 or WP_070124169.1

99. Myo-inositol 1-phosphatase, EC 3.1.3.25
   H2O + 1D-myo-Inositol 1-phosphate => Myo-Inositol + Phosphate  (cytosol)
   Genes: WP_070125699.1 or WP_083273191.1

100. Phospholipase A (phosphatidylglycerol)
   H2O + 0.02 Phosphatidylglycerol (Ecoli) => H+ + 0.36 Hexadecanoate (n-C16:0) + 0.07 Hexadecenoate (n-C16:1) + 0.5 Octadecenoate (n-C18:1) + 0.02 Tetradecanoate (n-C14:0) + 0.05 Tetradecenoate (n-C14:1) + 0.02 Acyl-glycerophosphoglycerol (E.coli)  (cytosol)
   Genes: WP_070126633.1

101. Lysophospholipase L (acyl-glycerophosphoglycerol)
   H2O + 0.02 Acyl-glycerophosphoglycerol (E.coli) => Glycerophosphoglycerol + H+ + 0.36 Hexadecanoate (n-C16:0) + 0.07 Hexadecenoate (n-C16:1) + 0.5 Octadecenoate (n-C18:1) + 0.02 Tetradecanoate (n-C14:0) + 0.05 Tetradecenoate (n-C14:1)  (cytosol)
   Genes: WP_070126537.1

102. Phosphlipase A (phosphatidylethanolamine)
   H2O + 0.02 Phosphatidylethanolamine (ecoli) => H+ + 0.36 Hexadecanoate (n-C16:0) + 0.07 Hexadecenoate (n-C16:1) + 0.5 Octadecenoate (n-C18:1) + 0.02 Tetradecanoate (n-C14:0) + 0.05 Tetradecenoate (n-C14:1) + 0.02 Acyl-glycerophosphoethanolamine (E.coli)  (cytosol)
   Genes: WP_070126633.1

103. Lysophospholipase L (acyl-glycerophosphoethanolamine)
   H2O + 0.02 Acyl-glycerophosphoethanolamine (E.coli) => Sn-Glycero-3-phosphoethanolamine + H+ + 0.36 Hexadecanoate (n-C16:0) + 0.07 Hexadecenoate (n-C16:1) + 0.5 Octadecenoate (n-C18:1) + 0.02 Tetradecanoate (n-C14:0) + 0.05 Tetradecenoate (n-C14:1)  (cytosol)
   Genes: WP_070126537.1

104. Undecaprenyl-diphosphatase
   H2O + Undecaprenyl diphosphate => H+ + Phosphate + Undecaprenyl phosphate  (cytosol)
   Genes: WP_070123835.1

105. Undecaprenyl-diphosphatase (periplasm)
   H2O + Undecaprenyl diphosphate => H+ + Phosphate + Undecaprenyl phosphate  (extracellular space)
   Genes: WP_070123835.1

106. GDP-mannose phyrophosphatase, EC 3.6.1.21
   GDP-D-mannose + H2O => GMP + 2 H+ + D-Mannose 1-phosphate  (cytosol)

107. Mannose-1-phosphate guanylyltransferase (GDP), EC 2.7.7.22
   GDP + H+ + D-Mannose 1-phosphate => GDP-D-mannose + Phosphate  (cytosol)
   Genes: WP_070124087.1 or WP_070125196.1

Genes: WP_070124636.1, WP_070125603.1, WP_070127112.1, WP_070123233.1, WP_070123952.1, WP_070126464.1, WP_070123231.1, WP_070124958.1, WP_070125375.1, WP_070125599.1, WP_070125607.1, WP_070125001.1, WP_070123256.1, WP_070126836.1, WP_070126837.1, WP_070125644.1, WP_070124677.1, WP_070123454.1, WP_070125418.1, WP_070123455.1, WP_070125745.1, WP_070127161.1, WP_070123451.1, WP_070125944.1, WP_070126537.1, WP_070124087.1, WP_070125196.1, WP_070125699.1, WP_083273191.1, WP_070124995.1, WP_070123551.1, WP_070124169.1, WP_070126633.1, WP_070125744.1, WP_070125743.1, WP_070125742.1, WP_070127043.1, WP_070124991.1, WP_070123917.1, WP_070124998.1, WP_070124996.1, WP_070124999.1, WP_083272985.1, WP_070123835.1, WP_070125740.1, WP_070124993.1